GMP biosynthesis in Streptomyces botrytidirepellens

Class: Purine metabolism. Proteins placed by automatic annotation (unreviewed entries).

Sub-pathway: GMP from XMP (L-Gln route)
Step 1 of 1: GMP synthase (glutamine-hydrolyzing) (EC 6.3.5.2). Genes: guaA (EEJ42_39025, A0A3M8TJJ0)
  XMP + L-glutamine + ATP + H2O = GMP + L-glutamate + AMP + diphosphate + 2 H(+) [RHEA:11680]
